# O-Antigen nucleotide sugar biosynthesis - Lachnoanaerobaculum umeaense
KEGG pathway lua00541
Organism: Lachnoanaerobaculum umeaense (Prokaryotes > Bacteria > Clostridia > Lachnoanaerobaculum)
Projected from a reference pathway through KEGG orthologs, so not all of it need apply to this organism.
Class: Metabolism > Glycan biosynthesis and metabolism

[dTDP-L-Rha biosynthesis, Glc-1P => dTDP-L-Rha (module M00793, complete in this genome)]
1. D-Glucose 1-phosphate => dTDP-glucose. dTTP + D-Glucose 1-phosphate <=> Diphosphate + dTDP-glucose (R02328, EC 2.7.7.24). Catalysed by glucose-1-phosphate thymidylyltransferase: rfbA (D4A81_01400).
2. dTDP-glucose => dTDP-4-oxo-6-deoxy-D-glucose. dTDP-glucose <=> dTDP-4-oxo-6-deoxy-D-glucose + H2O (R06513, EC 4.2.1.46). Catalysed by dTDP-glucose 4,6-dehydratase: rfbB (D4A81_01405).
3. dTDP-4-oxo-6-deoxy-D-glucose <=> dTDP-4-dehydro-beta-L-rhamnose (R06514, EC 5.1.3.13). Catalysed by dTDP-4-dehydrorhamnose 3,5-epimerase: rfbC (D4A81_12805).
4. dTDP-4-dehydro-beta-L-rhamnose => dTDP-L-rhamnose. dTDP-L-rhamnose + NADP+ <=> dTDP-4-dehydro-beta-L-rhamnose + NADPH + H+ (R02777, EC 1.1.1.133). Catalysed by dTDP-4-dehydrorhamnose reductase: rfbD (D4A81_01410).

[CDP-Abe biosynthesis, Glc-1P => CDP-Abe (module M01030, partly present)]
1. D-Glucose 1-phosphate <=> CDP-glucose. CTP + D-Glucose 1-phosphate <=> Diphosphate + CDP-glucose (R00956, EC 2.7.7.33). Catalysed by glucose-1-phosphate cytidylyltransferase: rfbF (D4A81_02490).
2. CDP-glucose => CDP-4-dehydro-6-deoxy-D-glucose. CDP-glucose <=> CDP-4-dehydro-6-deoxy-D-glucose + H2O (R02426, EC 4.2.1.45). Catalysed by CDP-glucose 4,6-dehydratase: rfbG (D4A81_02495).
3. CDP-4-dehydro-6-deoxy-D-glucose => CDP-4-dehydro-3,6-dideoxy-D-glucose. CDP-4-dehydro-3,6-dideoxy-D-glucose + NAD+ + H2O <=> CDP-4-dehydro-6-deoxy-D-glucose + NADH + H+ (R03391, EC 1.17.1.1). Catalysed by CDP-4-dehydro-6-deoxyglucose reductase, E1: rfbH (D4A81_02560). Alternatively: CDP-4-dehydro-3,6-dideoxy-D-glucose + NADP+ + H2O <=> CDP-4-dehydro-6-deoxy-D-glucose + NADPH + H+ (R03392, EC 1.17.1.1). Catalysed by CDP-4-dehydro-6-deoxyglucose reductase, E1: rfbH.
4. CDP-4-dehydro-3,6-dideoxy-D-glucose => CDP-abequose. Reaction R08711. No gene is listed for this step.

[GDP-DDmanHep biosynthesis, sedoheptulose-7P => GDP-DDmanHep (module M01028, partly present)]
1. Sedoheptulose 7-phosphate <=> D-glycero-alpha-D-manno-Heptose 7-phosphate (R09769, EC 5.3.1.28). Catalysed by D-sedoheptulose 7-phosphate isomerase: D4A81_02555.
2. D-glycero-alpha-D-manno-Heptose 7-phosphate => D-glycero-alpha-D-manno-Heptose 1,7-bisphosphate. D-glycero-alpha-D-manno-Heptose 7-phosphate + ATP <=> D-glycero-alpha-D-manno-Heptose 1,7-bisphosphate + ADP (R09770, EC 2.7.1.168). Catalysed by D-glycero-alpha-D-manno-heptose-7-phosphate kinase: D4A81_02550.
3. D-glycero-alpha-D-manno-Heptose 1,7-bisphosphate => D-glycero-alpha-D-manno-Heptose 1-phosphate. Reaction R09771. No gene is listed for this step.
4. D-glycero-alpha-D-manno-Heptose 1-phosphate => GDP-D-glycero-alpha-D-manno-heptose. Reaction R09772. No gene is listed for this step.

[Further reactions]
Sedoheptulose 7-phosphate <=> D-glycero-beta-D-manno-Heptose 7-phosphate (R05645, EC 5.3.1.28). Catalysed by D-sedoheptulose 7-phosphate isomerase: D4A81_02555.
N-Acetylneuraminate => N-Acetyl-D-mannosamine. N-Acetylneuraminate <=> N-Acetyl-D-mannosamine + Pyruvate (R01811, EC 4.1.3.3). Catalysed by N-acetylneuraminate lyase: D4A81_11505.

[Modules complete in this genome]
dTDP-L-Rha biosynthesis, Glc-1P => dTDP-L-Rha (M00793)
